# Taurine Metabolism (SMP0631702)

Organism: Pseudomonas aeruginosa
Category: Metabolite Pathway / Metabolic
Propagated by homology from SMP0000797

## Summary
Taurine enters into the cytoplasm through a taurine ATP-binding cassette (ABC) transporters. Once inside, the enzyme taurine dioxygenase encourages the interaction between taurine, oxoglutaric acid and oxygen resulting in the release of succinic acid, sulfite, aminoacetaldehyde, and carbon dioxide.

## Reactions among these elements
1. Taurine + Oxoglutaric acid + Oxygen => Sulfite + Succinic acid + Aminoacetaldehyde + Carbon dioxide; enzyme: taurine dioxygenase

## Proteins
Taurine dioxygenase; Transporter

## Genes in the diagram
tauD, PA14_12920, PA14_12960, GNQ48_15160

## Compounds and other labels in the diagram
Adenosine diphosphate; Adenosine triphosphate; Aminoacetaldehyde; Carbon dioxide; Hydrogen Ion; Oxoglutaric acid; Oxygen; Phosphate; Protein; Succinic acid; Sulfite; Taurine; Water